A KEGG organism pathway
Organism: Plasmodium coatneyi (Eukaryotes > Protists > Alveolates > Apicomplexans)
The steps and any description are KEGG's general ones. This genome's genes are matched to them by orthology.

Genes:
  PCOAH_00018640: Uncharacterized protein [K12197]
  PCOAH_00052430: snf7-like protein [K12194]
  PCOAH_00045400: Uncharacterized protein [K12196]

Name of this pathway: Virion - Hepatitis viruses - Plasmodium coatneyi
KEGG pathway pcot03272
Class: Genetic Information Processing > Information processing in viruses
